MapMan bin: RNA processing > RNA modification > mRNA methylation
Species: Arabidopsis thaliana
Database: MapMan bin assignment (MapMan store resource 532)
Identifier: 16.2.5
Parent bin: RNA processing > RNA modification
Child terms with annotated genes: RNA processing > RNA modification > mRNA methylation > adenosine N6-methylation (5); RNA processing > RNA modification > mRNA methylation > N6-methyladenosine methylation reading (11); RNA processing > RNA modification > mRNA methylation > N6-methyladenosine demethylation (5); RNA processing > RNA modification > mRNA methylation > N6-methylated AMP degradation (1)

RNA processing > RNA modification > mRNA methylation > adenosine N6-methylation (5):
EMB2016 FIP37 MTA EMB1691 AT5G01160

RNA processing > RNA modification > mRNA methylation > N6-methyladenosine methylation reading (11):
- ECT7 (evolutionarily conserved C-terminal region 7)
- ECT2 (evolutionarily conserved C-terminal region 2)
- ECT8 (evolutionarily conserved C-terminal region 8)
- ECT1 (evolutionarily conserved C-terminal region 1)
- ECT4 (evolutionarily conserved C-terminal region 4)
- ECT3 (evolutionarily conserved C-terminal region 3)
- ECT10 (evolutionarily conserved C-terminal region 10)
- ECT9 (evolutionarily conserved C-terminal region 9)
- ECT11 (evolutionarily conserved C-terminal region 11)
- ECT5 (evolutionarily conserved C-terminal region 5)
- ECT6 (evolutionarily conserved C-terminal region 6)

RNA processing > RNA modification > mRNA methylation > N6-methyladenosine demethylation (5):
AT1G48980, AT2G17970, AT2G48080, AT4G02940, AT4G36090

RNA processing > RNA modification > mRNA methylation > N6-methylated AMP degradation (1):
AT4G04880
